# Staphylococcus pseudoxylosus SLM-183

Carbohydrate-active enzymes of this genome, by CAZy family (locus or protein name [GenBank protein]).
Taxonomy ID: 2282419
Lineage: cellular organisms; Bacteria; Bacillati; Bacillota; Bacilli; Caryophanales; Staphylococcaceae; Staphylococcus
Glycoside Hydrolases (GH) in 21 proteins; GlycosylTransferases (GT) in 25 proteins; Carbohydrate Esterases (CE) in 2 proteins; Carbohydrate-Binding Modules (CBM) in 5 proteins

GH1 (2): LG295_00640 (AscB) [XKG00738.1]; LG295_03080 [XKG00049.1]
GH2 (2): LG295_02630 (UidA) [XKF99964.1]; LG295_00785 [XKF99613.1]
GH3 (1): LG295_02655 [XKF99968.1]
GH4 (1): LG295_13155 [XKF99373.1]
GH13 (3): LG295_12560 (TreC) [XKF99259.1]; LG295_07155 [XKF98258.1]; LG295_00765 [XKF99609.1]
GH25 (1): LG295_13115 [XKF99365.1]
GH32 (1): LG295_04900 [XKG00384.1]
GH73 (4): LG295_08940 [XKG00801.1]; LG295_03670 [XKG00160.1]; LG295_09660 [XKF98732.1]; LG295_05890 [XKG00532.1]
GH120 (1): LG295_00130 [XKF99493.1]
GH170 (1): LG295_03630 [XKG00152.1]
GHnc (4): LG295_00970 [XKF99647.1]; LG295_00975 [XKF99648.1]; LG295_03005 [XKG00035.1]; LG295_04630 [XKG00337.1]
GT1 (1): LG295_00090 [XKF99487.1]
GT2 (10): LG295_00270 [XKF99514.1]; LG295_05790 [XKG00513.1]; LG295_00835 [XKF99622.1]; LG295_01560 [XKF99760.1]; LG295_08890 [XKF98586.1]; LG295_11010 [XKF98989.1]; LG295_13570 [XKF99444.1]; LG295_11335 [XKF99053.1]; LG295_02340 [XKF99907.1]; LG295_13560 [XKF99442.1]
GT4 (3): LG295_03340 [XKG00097.1]; LG295_07825 [XKF98385.1]; LG295_07355 (BshA) [XKF98296.1]
GT26 (1): LG295_11365 [XKF99059.1]
GT28 (2): LG295_07530 [XKF98329.1]; LG295_09790 [XKF98755.1]
GT51 (3): LG295_06090 [XKG00570.1]; LG295_05290 (SgtB) [XKG00454.1]; LG295_07395 [XKF98303.1]
GT119 (4): LG295_05585 [XKG00482.1]; LG295_13320 [XKF99405.1]; LG295_04685 [XKG00346.1]; LG295_09345 [XKF98670.1]
GTnc (1): LG295_12040 [XKF99183.1]
CE9 (1): LG295_11025 (NagA) [XKF98992.1]
CEnc (1): LG295_11995 [XKF99175.1]
CBM50 (1): LG295_07255 (EbpS) [XKF98277.1]
CBM50+CBM50 (2): LG295_10760 [XKF98941.1]; LG295_11230 [XKF99032.1]
CBM50+CBM50+CBM50 (2): LG295_13070 [XKF99356.1]; LG295_12615 [XKF99269.1]